AGORA2 Variovorax paradoxus H108: Naphthalene degradation
Organism: Variovorax paradoxus H108
3 reactions and 5 genes.

1. salicylate,NADH:oxygen oxidoreductase (HSNOOX), EC 1.14.13.1
   4-Hydroxymethylsalicylate + 2 H+ + NADH + O2 => 4-Hydroxymethylcatechol + CO2 + H2O + NAD+  (cytosol)
   Genes: APR47_RS30775 or APR47_RS29030 or APR47_RS01990 or APR47_RS01955 or APR47_RS12425

2. salicylate,NADH:oxygen oxidoreductase (MCREAOOX), EC 1.14.13.1
   2 H+ + m-Cresotic acid + NADH + O2 => 4-Methylcatechol + CO2 + H2O + NAD+  (cytosol)
   Genes: APR47_RS30775 or APR47_RS01955 or APR47_RS12425 or APR47_RS29030 or APR47_RS01990

3. salicylate,NADH:oxygen oxidoreductase (SNOOX), EC 1.14.13.1
   3-Methylsalicylate + 2 H+ + NADH + O2 => 3-Methylcatechol + CO2 + H2O + NAD+  (cytosol)
   Genes: APR47_RS01990 or APR47_RS29030 or APR47_RS12425 or APR47_RS01955 or APR47_RS30775

Genes: APR47_RS30775, APR47_RS29030, APR47_RS01990, APR47_RS01955, APR47_RS12425